CTP biosynthesis via de novo pathway in Rhizobium vallis

Class: Pyrimidine metabolism. Proteins placed by automatic annotation (unreviewed entries).

Sub-pathway: UDP from UMP (UMPK route)
Step 1 of 1: UMP kinase (EC 2.7.4.22). Genes: pyrH (EFQ99_10870, A0A432PLD0)
  UMP + ATP = UDP + ADP [RHEA:24400]

Sub-pathway: CTP from UDP
Step 2 of 2: CTP synthase (glutamine hydrolyzing) (EC 6.3.4.2). Genes: pyrG (EFQ99_11920, A0A432PN70)
  UTP + L-glutamine + ATP + H2O = CTP + L-glutamate + ADP + phosphate + 2 H(+) [RHEA:26426]
  L-glutamine + H2O = L-glutamate + NH4(+) [RHEA:15889]
  UTP + NH4(+) + ATP = CTP + ADP + phosphate + 2 H(+) [RHEA:16597]
